C21-steroid hormone metabolism in Camelus ferus

Class: Lipid metabolism. Proteins placed by automatic annotation (unreviewed entries).

Member: cholesterol monooxygenase (side-chain-cleaving) (EC 1.14.15.6). Genes: LOC102516700 (A0A8B6YE73)
  6 reduced [adrenodoxin] + cholesterol + 3 O2 + 6 H(+) = 4-methylpentanal + pregnenolone + 6 oxidized [adrenodoxin] + 4 H2O [RHEA:35739]
  (20R,22R)-20,22-dihydroxycholesterol + 2 reduced [adrenodoxin] + O2 + 2 H(+) = 4-methylpentanal + pregnenolone + 2 oxidized [adrenodoxin] + 2 H2O [RHEA:34343]
  2 reduced [adrenodoxin] + cholesterol + O2 + 2 H(+) = (22R)-hydroxycholesterol + 2 oxidized [adrenodoxin] + H2O [RHEA:34335]
